Organism: Triticum dicoccoides

Inferred computationally, by protein orthology, from the curated rice pathway; names of forms and residue numbers follow that pathway's proteins.

Steps, following the curated links (steps without a link are placed after those that make their inputs):

(1) (mannosyl)8-(N-acetylglucosaminyl)2-diphosphodolichol+dolichyl beta-D-mannosyl phosphate->(mannosyl)9-(N-acetylglucosaminyl)2-diphosphodolichol+dolichyl-phosphate
Reaction: (mannosyl)8-(N-acetylglucosaminyl)2-diphosphodolichol + dolichyl beta-D-mannosyl phosphate => (mannosyl)9-(N-acetylglucosaminyl)2-diphosphodolichol + dolichyl-phosphate
Location: cytosol
Enzyme or catalyst: Mannosyltransferase II
Where:
  Mannosyltransferase II = any of Homologues of GPI mannosyltransferase 1 (LOC_OS03G46750.1), Homologues of Alg9-like mannosyltransferase protein (LOC_OS01G39810.1)
  Homologues of GPI mannosyltransferase 1 (LOC_OS03G46750.1) = any of TRIDC5BG057820, TRIDC5AG053830
  Homologues of Alg9-like mannosyltransferase protein (LOC_OS01G39810.1) = any of TRIDC6BG004970, LOC119311199, LOC119319410
Next: step 2

(2) (mannosyl)9-(N-acetylglucosaminyl)2-diphosphodolichol+dolichyl beta-D-glucosyl phosphate->glucosyl-(mannosyl)9-(N-acetylglucosaminyl)2-diphosphodolichol+dolichyl-phosphate
Reaction: (mannosyl)9-(N-acetylglucosaminyl)2-diphosphodolichol + DbGP => glucosyl-(mannosyl)9-(N-acetylglucosaminyl)2-diphosphodolichol + dolichyl-phosphate
Location: cytosol
Enzyme or catalyst: Homologues of CSLA6 - cellulose synthase-like family A; mannan synthase (LOC_OS02G51060.1)
Where:
  DbGP = dolichyl beta-D-glucosyl phosphate
  Homologues of CSLA6 - cellulose synthase-like family A; mannan synthase (LOC_OS02G51060.1) = any of TRIDC3BG078410, TRIDC3AG069060
Next: step 3

(3) glucosyl-(mannosyl)9-(N-acetylglucosaminyl)2-diphosphodolichol+dolichyl beta-D-glucosyl phosphate->(glucosyl)2(mannosyl)9-(N-acetylglucosaminyl)2-diphosphodolichol+dolichyl-phosphate
Reaction: glucosyl-(mannosyl)9-(N-acetylglucosaminyl)2-diphosphodolichol + DbGP => (glucosyl)2(mannosyl)9-(N-acetylglucosaminyl)2-diphosphodolichol + dolichyl-phosphate
Location: cytosol
Enzyme or catalyst: Homologues of CSLA6 - cellulose synthase-like family A; mannan synthase (LOC_OS02G51060.1)

(4) mannosyl-(N-acetylglucosaminyl)2-diphosphodolichol+GDP-D-mannose->(mannosyl)2-(N-acetylglucosaminyl)2-diphosphodolichol+GDP
Reaction: mannosyl-(N-acetylglucosaminyl)2-diphosphodolichol + GDP-Man => (mannosyl)2-(N-acetylglucosaminyl)2-diphosphodolichol + GDP
Location: cytosol
Enzyme or catalyst: Mannosyltransferase II, GDP-Man:Man(1)GlcNAc(2)-PP-Dol alpha-1,3-mannosyltransferase activity (EC 2.4.1.132)
Where:
  GDP-Man = GDP-alpha-D-mannose(2-)
Next: step 5

(5) (mannosyl)2-(N-acetylglucosaminyl)2-diphosphodolichol+GDP-D-mannose->(mannosyl)3-(N-acetylglucosaminyl)2-diphosphodolichol+GDP
Reaction: (mannosyl)2-(N-acetylglucosaminyl)2-diphosphodolichol + GDP-Man => (mannosyl)3-(N-acetylglucosaminyl)2-diphosphodolichol + GDP
Location: cytosol
Enzyme or catalyst: Mannosyltransferase II

(6) (mannosyl)6-(N-acetylglucosaminyl)2-diphosphodolichol+dolichyl beta-D-mannosyl phosphate->(mannosyl)7-(N-acetylglucosaminyl)2-diphosphodolichol+dolichyl-phosphate
Reaction: (mannosyl)6-(N-acetylglucosaminyl)2-diphosphodolichol + dolichyl beta-D-mannosyl phosphate => (mannosyl)7-(N-acetylglucosaminyl)2-diphosphodolichol + dolichyl-phosphate
Location: cytosol
Enzyme or catalyst: Mannosyltransferase II

(7) UDP-N-acetylglucosamine--dolichyl-phosphate N-acetylglucosaminephosphotransferase
Reaction: dolichyl-phosphate + UDP-GlcNAc => N-acetylglucosaminyl-diphosphodolichol + UMP
Location: cytosol
Enzyme or catalyst: Homologues of UDP-N-acetylglucosamine--dolichyl-phosphate N-acetylglucosaminephosphotransferase (LOC_OS07G46640.1), UDP-N-acetylglucosamine-dolichyl-phosphate N-acetylglucosaminephosphotransferase activity (EC 2.7.8.15)
Where:
  UDP-GlcNAc = UDP-N-acetyl-alpha-D-glucosamine(2-)
  UMP = uridine 5'-monophosphate(2-)
  Homologues of UDP-N-acetylglucosamine--dolichyl-phosphate N-acetylglucosaminephosphotransferase (LOC_OS07G46640.1) = any of TRIDC2AG015660, TRIDC2BG018850

Participating genes (9): LOC119311199, LOC119319410, TRIDC2AG015660, TRIDC2BG018850, TRIDC3AG069060, TRIDC3BG078410, TRIDC5AG053830, TRIDC5BG057820, TRIDC6BG004970

Name of the pathway: Dolichyl-diphosphooligosaccharide biosynthesis
Plant Reactome R-TDI-1119573; GO: oligosaccharide biosynthetic process (GO:0009312)

Part of: Carbohydrate metabolism